Organism: Halovenus salina JCM 30072, genome GCF_026410925.1 (Euryarchaeota); 17 of 20 orthologous groups of one pathway present.

- PurF, Glutamine phosphoribosylpyrophosphate amidotransferase (COG0034; EC 2.4.2.14): OSC37_RS13675 (WP_267161991.1, 487 aa)
- PurD, Phosphoribosylamine-glycine ligase (COG0151; EC 6.3.4.13): OSC37_RS14855 (WP_267162213.1, 430 aa)
- PurU, Formyltetrahydrofolate hydrolase (COG0788; EC 3.5.1.10): OSC37_RS05765 (WP_267163643.1, 321 aa)
- PurL1, Phosphoribosylformylglycinamidine (FGAM) synthase, synthetase domain (COG0046; EC 6.3.5.3): OSC37_RS08080 (WP_267164077.1, 715 aa)
- PurL2, Phosphoribosylformylglycinamidine (FGAM) synthase, glutamine amidotransferase domain (COG0047; EC 6.3.5.3): OSC37_RS02920 (WP_267163106.1, 226 aa)
- PurS, Phosphoribosylformylglycinamidine (FGAM) synthase, PurS subunit (COG1828; EC 6.3.5.3): OSC37_RS02915 (WP_267163105.1, 83 aa)
- PurM, Phosphoribosylaminoimidazole (AIR) synthetase (COG0150; EC 6.3.3.1): OSC37_RS14005 (WP_267162055.1, 330 aa)
- PurK, Phosphoribosylaminoimidazole carboxylase (NCAIR synthetase) (COG0026; EC 6.3.4.18): OSC37_RS08205 (WP_267164097.1, 383 aa)
- PurE, Phosphoribosylcarboxyaminoimidazole (NCAIR) mutase (COG0041; EC 5.4.99.18): OSC37_RS15770 (WP_267162390.1, 212 aa)
- PurC, Phosphoribosylaminoimidazole-succinocarboxamide (SAICAR) synthase (COG0152; EC 6.3.2.6): OSC37_RS16490 (WP_267162525.1, 342 aa)
- PurB, Adenylosuccinate lyase (COG0015; EC 4.3.2.2): OSC37_RS01445 (WP_267162827.1, 462 aa)
- PurH, Phosphoribosylaminoimidazolecarboxamide formyltransferase (AICAR transformylase) (COG0138; EC 2.1.2.3): OSC37_RS16215 (WP_267162471.1, 535 aa)
- PurO, Archaeal IMP cyclohydrolase (COG3363; EC 3.5.4.10): OSC37_RS13535 (WP_267161967.1, 201 aa)
- PurA, Adenylosuccinate synthase (COG0104; EC 6.3.4.4): OSC37_RS08365 (WP_267164128.1, 455 aa)
- GuaB, IMP dehydrogenase/GMP reductase (COG0516; EC 1.1.1.205): OSC37_RS05685 (WP_267163629.1, 495 aa)
- GuaA1, GMP synthase, glutamine amidotransferase domain (COG0518; EC 6.3.5.2): OSC37_RS02375 (WP_267163003.1, 231 aa), OSC37_RS06840 (WP_267163846.1, 182 aa)
- GuaA2, GMP synthase, PP-ATPase domain/subunit (COG0519; EC 6.3.5.2): OSC37_RS13710 (WP_267161998.1, 305 aa)
Not found in this genome: PurN (COG0299), PurT (COG0027), PurP (COG1759)

Pathway or system: Purine biosynthesis.
